Purine biosynthesis in SAR92 clade bacterium H455

Genome GCA_024802545.1 (Gammaproteobacteria); 15 of 20 orthologous groups present.

- PurF, Glutamine phosphoribosylpyrophosphate amidotransferase (COG0034; EC 2.4.2.14): NYF23_07390 (UVW33864.1, 513 aa)
- PurD, Phosphoribosylamine-glycine ligase (COG0151; EC 6.3.4.13): NYF23_00190 (UVW35040.1, 429 aa)
- PurN, Folate-dependent phosphoribosylglycinamide formyltransferase (COG0299; EC 2.1.2.2): NYF23_12070 (UVW34735.1, 224 aa)
- PurU, Formyltetrahydrofolate hydrolase (COG0788; EC 3.5.1.10): NYF23_06055 (UVW36170.1, 292 aa)
- PurL1, Phosphoribosylformylglycinamidine (FGAM) synthase, synthetase domain (COG0046; EC 6.3.5.3): NYF23_04645 (UVW35902.1, 1290 aa)
- PurL2, Phosphoribosylformylglycinamidine (FGAM) synthase, glutamine amidotransferase domain (COG0047; EC 6.3.5.3): NYF23_04645 (UVW35902.1, 1290 aa)
- PurM, Phosphoribosylaminoimidazole (AIR) synthetase (COG0150; EC 6.3.3.1): NYF23_12065 (UVW34734.1, 350 aa)
- PurE, Phosphoribosylcarboxyaminoimidazole (NCAIR) mutase (COG0041; EC 5.4.99.18): NYF23_01080 (UVW35213.1, 168 aa)
- PurC, Phosphoribosylaminoimidazole-succinocarboxamide (SAICAR) synthase (COG0152; EC 6.3.2.6): NYF23_10350 (UVW34411.1, 367 aa)
- PurB, Adenylosuccinate lyase (COG0015; EC 4.3.2.2): NYF23_02220 (UVW35437.1, 469 aa), NYF23_07895 (UVW36343.1, 455 aa)
- PurH, Phosphoribosylaminoimidazolecarboxamide formyltransferase (AICAR transformylase) (COG0138; EC 2.1.2.3): NYF23_00180 (UVW35039.1, 524 aa)
- PurA, Adenylosuccinate synthase (COG0104; EC 6.3.4.4): NYF23_11165 (UVW34563.1, 431 aa)
- GuaB, IMP dehydrogenase/GMP reductase (COG0516; EC 1.1.1.205): NYF23_04180 (UVW35815.1, 491 aa)
- GuaA1, GMP synthase, glutamine amidotransferase domain (COG0518; EC 6.3.5.2): NYF23_04185 (UVW35816.1, 525 aa), NYF23_08030 (UVW33985.1, 246 aa)
- GuaA2, GMP synthase, PP-ATPase domain/subunit (COG0519; EC 6.3.5.2): NYF23_04185 (UVW35816.1, 525 aa)
Not found in this genome: PurT (COG0027), PurS (COG1828), PurK (COG0026), PurP (COG1759), PurO (COG3363)
